Organism: Carpinus fangiana
Source: MapMan bin assignment (PLAZA 5.0)

Genes assigned to this bin (1):
- Cfa000122

MapMan bin: External stimuli response > carbon dioxide > sensing and signalling > signal transducer kinase (HT1)
Identifier: 26.2.1.2
Parent bin: External stimuli response > carbon dioxide > sensing and signalling
